Pyruvate metabolism - Kordiimonas sp. SCSIO 12610
KEGG pathway koz00620
Organism: Kordiimonas sp. SCSIO 12610 (Prokaryotes > Bacteria > Alphaproteobacteria > Kordiimonas)
Projected from a reference pathway through KEGG orthologs, so not all of it need apply to this organism.
Only part of this genome's gene assignments is listed here.
Class: Metabolism > Carbohydrate metabolism

Reactions:
  Pyruvate <=> Acetyl-CoA. 2 Reduced ferredoxin + Acetyl-CoA + CO2 + 2 H+ <=> 2 Oxidized ferredoxin + Pyruvate + CoA (R01196, EC 1.2.7.11). Catalysed by 2-oxoglutarate/2-oxoacid ferredoxin oxidoreductase subunit beta: KFF44_14875.
  Pyruvate + Thiamin diphosphate => 2-(alpha-Hydroxyethyl)thiamine diphosphate. Pyruvate + Thiamin diphosphate <=> 2-(alpha-Hydroxyethyl)thiamine diphosphate + CO2 (R00014, EC 1.2.4.1). Catalysed by pyruvate dehydrogenase E1 component subunit alpha: pdhA (KFF44_09255); pyruvate dehydrogenase E1 component subunit beta: KFF44_09250.
  2-(alpha-Hydroxyethyl)thiamine diphosphate + Enzyme N6-(lipoyl)lysine <=> [Dihydrolipoyllysine-residue acetyltransferase] S-acetyldihydrolipoyllysine + Thiamin diphosphate (R03270, EC 1.2.4.1). Catalysed by pyruvate dehydrogenase E1 component subunit alpha: pdhA; pyruvate dehydrogenase E1 component subunit beta: KFF44_09250.
  [Dihydrolipoyllysine-residue acetyltransferase] S-acetyldihydrolipoyllysine <=> Acetyl-CoA + Enzyme N6-(dihydrolipoyl)lysine. Acetyl-CoA + Enzyme N6-(dihydrolipoyl)lysine <=> CoA + [Dihydrolipoyllysine-residue acetyltransferase] S-acetyldihydrolipoyllysine (R02569, EC 2.3.1.12). Catalysed by pyruvate dehydrogenase E2 component (dihydrolipoyllysine-residue acetyltransferase): KFF44_09245.
  Pyruvate <=> Phosphoenolpyruvate. ATP + Pyruvate + Orthophosphate <=> AMP + Phosphoenolpyruvate + Diphosphate (R00206, EC 2.7.9.1). Catalysed by pyruvate, orthophosphate dikinase: ppdK (KFF44_05965).
  Acetyl-CoA <=> Acetyl phosphate. Acetyl-CoA + Orthophosphate <=> CoA + Acetyl phosphate (R00230, EC 2.3.1.8). Catalysed by phosphate acetyltransferase: pta (KFF44_12570).
  Oxaloacetate <=> (S)-Malate. (S)-Malate + NAD+ <=> Oxaloacetate + NADH + H+ (R00342, EC 1.1.1.37). Catalysed by malate dehydrogenase: mdh (KFF44_14700).
  Phosphoenolpyruvate => Pyruvate. ATP + Pyruvate <=> ADP + Phosphoenolpyruvate (R00200, EC 2.7.1.40). Catalysed by pyruvate kinase: pyk (KFF44_14545).
  Acetate <=> Acetyl adenylate. ATP + Acetate <=> Diphosphate + Acetyl adenylate (R00316, EC 6.2.1.1). Catalysed by acetyl-CoA synthetase: acs (KFF44_16030).
  Acetyl adenylate <=> Acetyl-CoA. Acetyl adenylate + CoA <=> AMP + Acetyl-CoA (R00236, EC 6.2.1.1). Catalysed by acetyl-CoA synthetase: acs.
  Acetyl-CoA => Acetoacetyl-CoA. 2 Acetyl-CoA <=> CoA + Acetoacetyl-CoA (R00238, EC 2.3.1.9). Catalysed by acetyl-CoA C-acetyltransferase: KFF44_07785, KFF44_09040.
  Acetyl-CoA => (S)-Malate. (S)-Malate + CoA <=> Acetyl-CoA + H2O + Glyoxylate (R00472, EC 2.3.3.9). Catalysed by malate synthase: KFF44_00220.
  Acetyl-CoA => Malonyl-CoA. ATP + Acetyl-CoA + HCO3- <=> ADP + Orthophosphate + Malonyl-CoA (R00742, EC 6.4.1.2). Catalysed by acetyl-CoA carboxylase, biotin carboxylase subunit: accC (KFF44_08245); acetyl-CoA carboxylase biotin carboxyl carrier protein: accB (KFF44_08250).
  Oxaloacetate <=> Phosphoenolpyruvate. ATP + Oxaloacetate <=> ADP + Phosphoenolpyruvate + CO2 (R00341, EC 4.1.1.49). Catalysed by phosphoenolpyruvate carboxykinase (ATP): KFF44_15745.
  Phosphoenolpyruvate => Pyruvate. Nucleoside triphosphate + Pyruvate <=> NDP + Phosphoenolpyruvate (R02320, EC 2.7.1.40). Catalysed by pyruvate kinase: pyk.
  (S)-Lactate => Pyruvate. (S)-Lactate + 2 Ferricytochrome c <=> Pyruvate + 2 Ferrocytochrome c + 2 H+ (R00196, EC 1.1.2.3). Catalysed by L-lactate dehydrogenase (cytochrome): KFF44_03605.
  Ethanol <=> Acetaldehyde. Ethanol + NAD+ <=> Acetaldehyde + NADH + H+ (R00754, EC 1.1.1.1). Catalysed by alcohol dehydrogenase: KFF44_15795; S-(hydroxymethyl)glutathione dehydrogenase / alcohol dehydrogenase: KFF44_00210.
  (R)-S-Lactoylglutathione <=> Methylglyoxal. (R)-S-Lactoylglutathione <=> Glutathione + Methylglyoxal (R02530, EC 4.4.1.5). Catalysed by lactoylglutathione lyase: KFF44_12335.

Modules complete in this genome:
  CAM (Crassulacean acid metabolism), light (M00169)
